L-threonine biosynthesis in Sutterella wadsworthensis HGA0223

Class: Amino-acid biosynthesis. Proteins placed by automatic annotation (unreviewed entries).

Sub-pathway: L-threonine from L-aspartate
Step 1 of 5: aspartate kinase (EC 2.7.2.4). Genes: HMPREF1476_01243 (S3BFK9)
  L-aspartate + ATP = 4-phospho-L-aspartate + ADP [RHEA:23776]
Step 2 of 5: aspartate-semialdehyde dehydrogenase (EC 1.2.1.11). Genes: asd (HMPREF1476_01242, S3BIP7)
  L-aspartate 4-semialdehyde + phosphate + NADP(+) = 4-phospho-L-aspartate + NADPH + H(+) [RHEA:24284]
Step 4 of 5: homoserine kinase (EC 2.7.1.39). Genes: thrB (HMPREF1476_01246, S3CFD3)
  L-homoserine + ATP = O-phospho-L-homoserine + ADP + H(+) [RHEA:13985]
Step 5 of 5: threonine synthase (EC 4.2.3.1). Genes: HMPREF1476_01245 (S3BD48)
  O-phospho-L-homoserine + H2O = L-threonine + phosphate [RHEA:10840]

Not placed at a step:
Other members. Genes: HMPREF1476_01244 (S3BYU5)
